MapMan bin: External stimuli response > temperature > cold response > ICE-CBF cold acclimation transcriptional cascade
Species: Chenopodium quinoa
Database: MapMan bin assignment (PLAZA 5.0)
Identifier: 26.4.3.4
Parent bin: External stimuli response > temperature > cold response
Child terms with annotated genes: External stimuli response > temperature > cold response > ICE-CBF cold acclimation transcriptional cascade > transcription factor (ICE1/2) (4); External stimuli response > temperature > cold response > ICE-CBF cold acclimation transcriptional cascade > transcription factor (CBF/DREB1) (4)

External stimuli response > temperature > cold response > ICE-CBF cold acclimation transcriptional cascade > transcription factor (ICE1/2) (4):
- AUR62041687
- AUR62009524
- AUR62034764
- AUR62026299

External stimuli response > temperature > cold response > ICE-CBF cold acclimation transcriptional cascade > transcription factor (CBF/DREB1) (4):
LOC110702506, LOC110729715, AUR62016036, AUR62010658
